# Chromatin organisation > nucleosome remodeling > SWR1 chromatin remodeling complex > SWR1/NuA4-complexes shared module > recruitment factor component SWC4

Organism: Chenopodium quinoa
Source: MapMan bin assignment (PLAZA 5.0)

Genes assigned to this bin (2):
- AUR62011755
- LOC110732992 (SWR1-complex protein 4-like)

Identifier: 12.4.4.7.3
Parent bin: Chromatin organisation > nucleosome remodeling > SWR1 chromatin remodeling complex > SWR1/NuA4-complexes shared module
